triacylglycerol biosynthesis (Chlamydomonas)

Organism: Setaria italica
Source: SetariaCyc table of 20230103 (computationally predicted pathway/genome database)

Identifier: PWYIO2-7
Synonyms: triglyceride biosynthesis; TAG biosynthesis
Pathway class: Fatty Acid and Lipid Biosynthesis
Evidence in the reference record: experimental
References: PMID 23012436

Summary (from the reference record of this pathway):
Triacylglycerol (TAG) is the major lipid reserve in plants and animals. Many unicellular microalgae also accumulate large amounts of TAG under unfavorable environmental or cultural conditions. This phenomenon makes microalgae a hot target for metabolic engineering for biofuel production. In Chlamydomonas, TAG is formed from diacylglycerol (DAG) with the following possible acyl donors: 1) acyl-CoA (this path is known as the Kennedy pathway which is catalyzed by a DAG acyltransferase; also reported in yeasts, plants and mammals) 2) phospholipids (catalyzed by a phospholipid:DAG acyltransferase; also reported in yeasts and plants) 3) another molecule of DAG (catalyzed by a DAG:DAG transacylase; also reported in plants and mammals) 4) galactolipids (catalyzed by a galactolipid:DAG acyltransferase; has not been reported anywhere else besides Chlamydomonas) The Chlamydomonas phospholipid:DAG acyltransferase (PDAT) is a multifunction enzyme [PMID 23012436]. In addition to its typical PDAT activity, the enzyme also used monogalactosyldiacylglycerol (a major galactolipid of chloroplast membranes) and DAG as acyl donors in TAG synthesis.

Steps:
1. an acyl-CoA + sn-glycerol 3-phosphate => a 2-lysophosphatidate + coenzyme A (EC 2.3.1.15; RXN-1381)
   enzyme: acyl-CoA:sn-glycerol-3-phosphate 1-O-acyltransferase, encoded by Seita.5G386400, Seita.5G028700, Seita.5G236200, Seita.5G060100, Seita.9G261200, Seita.9G527800, Seita.9G307400, Seita.9G527900, Seita.9G101700, Seita.9G023200, Seita.9G323800, Seita.1G116700, Seita.6G074300, Seita.4G285600, Seita.3G334400, Seita.3G218600, Seita.3G219000, Seita.3G291600, Seita.3G223100, Seita.8G234000, Seita.2G339000
2. an acyl-CoA + a 2-lysophosphatidate => a phosphatidate + coenzyme A (EC 2.3.1.51; RXN-1623)
   enzyme: acyl-CoA:1-acyl-sn-glycerol-3-phosphate 2-O-acyltransferase, encoded by Seita.5G340900, Seita.9G206100, Seita.7G264900, Seita.3G350900, Seita.3G188000, Seita.3G351000, Seita.8G207900, Seita.2G277900
3. H2O + a phosphatidate => phosphate + a 1,2-diacyl-sn-glycerol (EC 3.1.3.4; PHOSPHATIDATE-PHOSPHATASE-RXN)
   enzyme: phosphatidate phosphatase, encoded by Seita.5G261900, Seita.5G280600, Seita.5G096100, Seita.5G233600, Seita.9G442300, Seita.9G047300, Seita.1G262400, Seita.1G288600, Seita.1G288700, Seita.6G124100, Seita.4G215300, Seita.4G217800, Seita.3G214700, Seita.3G158200, Seita.8G193100, Seita.2G171600
4. a 1,2-diacyl-sn-glycerol + a 1,2-diacyl-3-O-(β-D-galactopyranosyl)-sn-glycerol => a triacyl-sn-glycerol + a mono-β-D-galactosylacylglycerol (EC 2.3.1; RXNIO2-13)
   no enzyme is linked to this step in the database
5. a 1,2-diacyl-sn-glycerol + a phospholipid => a triacyl-sn-glycerol + a lysophospholipid (EC 2.3.1.158; 2.3.1.158-RXN)
   enzyme: Phospholipid:diacylglycerol acyltransferase, encoded by Seita.1G362600, Seita.2G222000
   follows step 3
6. 2 1,2-diacyl-sn-glycerol <=> a triacyl-sn-glycerol + a 2-acylglycerol (EC 2.3.1; RXN-12383)
   no enzyme is linked to this step in the database
   follows step 3
7. a 1,2-diacyl-sn-glycerol + an acyl-CoA => a triacyl-sn-glycerol + coenzyme A (EC 2.3.1.20; DIACYLGLYCEROL-O-ACYLTRANSFERASE-RXN)
   enzyme: acyl-CoA:diacylglycerol acyltransferase, encoded by Seita.5G332500, Seita.5G271700, Seita.9G398700, Seita.9G398600, Seita.1G295100, Seita.4G238400, Seita.4G141600, Seita.3G054300, Seita.3G112300, Seita.3G152100, Seita.8G209100, Seita.8G101300, Seita.8G209200, Seita.2G020900, Seita.2G269000
   follows step 3

Genes (62): Seita.5G386400, Seita.5G028700, Seita.5G236200, Seita.5G060100, Seita.9G261200, Seita.9G527800, Seita.9G307400, Seita.9G527900, Seita.9G101700, Seita.9G023200, Seita.9G323800, Seita.1G116700, Seita.6G074300, Seita.4G285600, Seita.3G334400, Seita.3G218600, Seita.3G219000, Seita.3G291600, Seita.3G223100, Seita.8G234000, Seita.2G339000, Seita.5G340900, Seita.9G206100, Seita.7G264900, Seita.3G350900, Seita.3G188000, Seita.3G351000, Seita.8G207900, Seita.2G277900, Seita.5G261900, Seita.5G280600, Seita.5G096100, Seita.5G233600, Seita.9G442300, Seita.9G047300, Seita.1G262400, Seita.1G288600, Seita.1G288700, Seita.6G124100, Seita.4G215300, Seita.4G217800, Seita.3G214700, Seita.3G158200, Seita.8G193100, Seita.2G171600, Seita.1G362600, Seita.2G222000, Seita.5G332500, Seita.5G271700, Seita.9G398700, Seita.9G398600, Seita.1G295100, Seita.4G238400, Seita.4G141600, Seita.3G054300, Seita.3G112300, Seita.3G152100, Seita.8G209100, Seita.8G101300, Seita.8G209200, Seita.2G020900, Seita.2G269000
